ROS detoxification in Arthrobacter castelli DSM 16402
Subsystem of AGORA2 Arthrobacter castelli DSM 16402, a genome-scale metabolic model of Arthrobacter castelli DSM 16402, version 2.01. It holds 3 reactions and 5 genes.

1. Superoxide Dismutase, EC 1.15.1.1
   2 H+ + 2 superoxide -> Hydrogen peroxide + O2  (cytosol)
   Genes: g.207043.CDS.626

2. hydrogen peroxide reductase (thioredoxin), EC 1.11.1.7
   Hydrogen peroxide + Reduced thioredoxin -> 2 H2O + Oxidized thioredoxin  (cytosol)
   Genes: g.207043.CDS.315 or g.207043.CDS.3671

3. Hydrogen-Peroxide:Hydrogen-Peroxide Oxidoreductase Ec:1.11.1.6
   2 Hydrogen peroxide -> 2 H2O + O2  (cytosol)
   Genes: (g.207043.CDS.96 or g.207043.CDS.341) or (g.207043.CDS.341 or g.207043.CDS.96)

Genes: g.207043.CDS.626, g.207043.CDS.315, g.207043.CDS.3671, g.207043.CDS.96, g.207043.CDS.341